Organism: Enterococcus ratti. Proteins placed by automatic annotation (unreviewed entries).

Sub-pathway: CTP from cytidine
Step 1 of 3: uridine/cytidine kinase (EC 2.7.1.48). Genes: udk (RV14_GL001077, A0A1L8WD10)
  cytidine + ATP = CMP + ADP + H(+) [RHEA:24674]
  uridine + ATP = UMP + ADP + H(+) [RHEA:16825]

Pathway: CTP biosynthesis via salvage pathway (pyrimidine metabolism) in Enterococcus ratti.
